L-arginine biosynthesis in Xylanibacter rarus

Class: Amino-acid biosynthesis. Proteins placed by automatic annotation (unreviewed entries).

Sub-pathway: N(2)-acetyl-L-ornithine from L-glutamate
Step 2 of 4: acetylglutamate kinase (EC 2.7.2.8). Genes: argB (ACU52_03560, A0A8E1URR3)
  N-acetyl-L-glutamate + ATP = N-acetyl-L-glutamyl 5-phosphate + ADP [RHEA:14629]
Step 3 of 4: N-acetyl-gamma-glutamyl-phosphate reductase (EC 1.2.1.38). Genes: argC (ACU52_10965, A0A8E1UR98)
  N-acetyl-L-glutamate 5-semialdehyde + phosphate + NADP(+) = N-acetyl-L-glutamyl 5-phosphate + NADPH + H(+) [RHEA:21588]

Sub-pathway: carbamoyl phosphate from bicarbonate
Step 1 of 1: carbamoyl-phosphate synthase (glutamine-hydrolyzing) (EC 6.3.5.5). Genes: carA (ACU52_08285, A0A8E1UQV8)
  hydrogencarbonate + L-glutamine + 2 ATP + H2O = carbamoyl phosphate + L-glutamate + 2 ADP + phosphate + 2 H(+) [RHEA:18633]
  L-glutamine + H2O = L-glutamate + NH4(+) [RHEA:15889]

Sub-pathway: L-arginine from L-ornithine and carbamoyl phosphate
Step 3 of 3: argininosuccinate lyase (EC 4.3.2.1). Genes: ACU52_12060 (A0A8E1QXV6)
  2-(N(omega)-L-arginino)succinate = fumarate + L-arginine [RHEA:24020]

Not placed at a step:
Member: N-succinylornithine carbamoyltransferase (EC 2.1.3.11). Genes: argF' (ACU52_10925, A0A8E1QWS9)
  N(2)-succinyl-L-ornithine + carbamoyl phosphate = N(2)-succinyl-L-citrulline + phosphate + H(+) [RHEA:25884]
Other members. Genes: argR (ACU52_10945, A0A8E1UQ30), ACU52_10955 (A0A8E1UR68)
